AMP biosynthesis via de novo pathway in Pontiella sulfatireligans

Class: Purine metabolism. Proteins placed by automatic annotation (unreviewed entries).

Sub-pathway: AMP from IMP
Step 1 of 2: adenylosuccinate synthase (EC 6.3.4.4). Genes: purA (SCARR_04865, A0A6C2URK8)
  IMP + L-aspartate + GTP = N(6)-(1,2-dicarboxyethyl)-AMP + GDP + phosphate + 2 H(+) [RHEA:15753]
Step 2 of 2: adenylosuccinate lyase (EC 4.3.2.2). Genes: purB (SCARR_03565, A0A6C2UQE1)
  N(6)-(1,2-dicarboxyethyl)-AMP = fumarate + AMP [RHEA:16853]
  (2S)-2-[5-amino-1-(5-phospho-beta-D-ribosyl)imidazole-4-carboxamido]succinate = 5-amino-1-(5-phospho-beta-D-ribosyl)imidazole-4-carboxamide + fumarate [RHEA:23920]
